Fatty acid biosynthesis in Cuspidothrix issatschenkoi CHARLIE-1

Class: Lipid metabolism. Proteins placed by automatic annotation (unreviewed entries).

Member: beta-ketoacyl-[acyl-carrier-protein] synthase III (EC 2.3.1.180); branched-chain beta-ketoacyl-[acyl-carrier-protein] synthase (EC 2.3.1.300). Genes: fabH (CUN59_11190, A0A2S6CU59)
  malonyl-[ACP] + acetyl-CoA + H(+) = 3-oxobutanoyl-[ACP] + CO2 + CoA [RHEA:12080]
  2-methylpropanoyl-CoA + malonyl-[ACP] + H(+) = 4-methyl-3-oxopentanoyl-[ACP] + CO2 + CoA [RHEA:42268]
  3-methylbutanoyl-CoA + malonyl-[ACP] + H(+) = 5-methyl-3-oxohexanoyl-[ACP] + CO2 + CoA [RHEA:42272]
  (2S)-2-methylbutanoyl-CoA + malonyl-[ACP] + H(+) = (4S)-4-methyl-3-oxohexanoyl-[ACP] + CO2 + CoA [RHEA:42276]
Member: 3-oxoacyl-[acyl-carrier-protein] reductase (EC 1.1.1.100). Genes: CUN59_05660 (A0A2S6CX41)
  a (3R)-hydroxyacyl-[ACP] + NADP(+) = a 3-oxoacyl-[ACP] + NADPH + H(+) [RHEA:17397]
Member: beta-ketoacyl-[acyl-carrier-protein] synthase I (EC 2.3.1.41); beta-ketoacyl-[acyl-carrier-protein] synthase II (EC 2.3.1.179). Genes: fabF (CUN59_13770, A0A2S6CSQ0)
  a fatty acyl-[ACP] + malonyl-[ACP] + H(+) = a 3-oxoacyl-[ACP] + holo-[ACP] + CO2 [RHEA:22836]
  (9Z)-hexadecenoyl-[ACP] + malonyl-[ACP] + H(+) = 3-oxo-(11Z)-octadecenoyl-[ACP] + holo-[ACP] + CO2 [RHEA:55040]
Other members. Genes: CUN59_18895 (A0A2S6CQ30), acpP (CUN59_13775, A0A2S6CSV0)
